Reactions with no subsystem in Ogataea polymorpha (part 2 of 5)
Subsystem of HOMOLOGY (hanpo-GEM), a genome-scale metabolic model of Ogataea polymorpha. It holds 771 reactions and 225 genes.

reaction | equation | compartment | EC | gene rule | PMID
hnRNP arginine N-methyltransferase | L-histidine + S-adenosyl-L-methionine -> H+ + N(pros)-methyl-L-histidine + S-adenosyl-L-homocysteine | cytoplasm | 2.1.1.- | Hanpo2_16434 | -
L-histidine transport, vacuolar | H+ [vacuole] + L-histidine [cytoplasm] -> H+ [cytoplasm] + L-histidine [vacuole] | several | - | Hanpo2_38735 or Hanpo2_25163 | -
Probable vacuolar amino acid transporter YPQ3 (PQ-loop repeat-containing protein 3) (Protein RTC2) (Restriction of telomere capping protein 2) | L-histidine [vacuole] <-> L-histidine [cytoplasm] | several | - | Hanpo2_38735 | -
L-isoleucine transport | H+ [extracellular] + L-isoleucine [extracellular] <-> H+ [cytoplasm] + L-isoleucine [cytoplasm] | several | - | Hanpo2_15786 or Hanpo2_15788 or Hanpo2_15788 or Hanpo2_15786 or Hanpo2_15788 or Hanpo2_15786 or Hanpo2_15788 or Hanpo2_15786 or Hanpo2_15788 or Hanpo2_52178 | -
L-isoleucine transport | H+ [vacuole] + L-isoleucine [cytoplasm] -> H+ [cytoplasm] + L-isoleucine [vacuole] | several | - | Hanpo2_97268 | -
L-lactate transport | (S)-lactate [extracellular] + H+ [extracellular] -> (S)-lactate [cytoplasm] + H+ [cytoplasm] | several | - | Hanpo2_16373 | -
L-leucine transport | H+ [extracellular] + L-leucine [extracellular] <-> H+ [cytoplasm] + L-leucine [cytoplasm] | several | - | Hanpo2_15786 or Hanpo2_15788 or Hanpo2_15788 or Hanpo2_15786 or Hanpo2_15788 or Hanpo2_15786 or Hanpo2_15788 or Hanpo2_15786 or Hanpo2_15788 or Hanpo2_15786 or Hanpo2_15788 or Hanpo2_52178 | -
L-leucine transport, vacuoluar | H+ [vacuole] + L-leucine [cytoplasm] -> H+ [cytoplasm] + L-leucine [vacuole] | several | - | Hanpo2_97268 | -
Vacuolar aminopeptidase 1 (EC 3.4.11.22) (Aminopeptidase yscI) (Leucine aminopeptidase IV) (LAPIV) (Lysosomal aminopeptidase III) (Polypeptidase) (Vacuolar aminopeptidase I) | H2O + Ala-Leu <-> L-leucine + L-alanine | vacuole | 3.4.11.22 | Hanpo2_100852 | -
Methionine aminopeptidase 2 (MAP 2) (MetAP 2) (EC 3.4.11.18) (Peptidase M) | H2O + Met-Ala <-> L-methionine + L-alanine | vacuole | 3.4.11.18 | Hanpo2_74482 or Hanpo2_17048 | -
Vacuolar aminopeptidase 1 (EC 3.4.11.22) (Aminopeptidase yscI) (Leucine aminopeptidase IV) (LAPIV) (Lysosomal aminopeptidase III) (Polypeptidase) (Vacuolar aminopeptidase I) | H2O + Ala-Gly <-> L-alanine + L-glycine | vacuole | 3.4.11.22 | Hanpo2_100852 | -
L-lysine transport | H+ [extracellular] + L-lysine [extracellular] <-> H+ [cytoplasm] + L-lysine [cytoplasm] | several | - | Hanpo2_15786 or Hanpo2_15788 or Hanpo2_52178 or Hanpo2_15788 | -
L-lysine transport | H+ [vacuole] + L-lysine [cytoplasm] -> H+ [cytoplasm] + L-lysine [vacuole] | several | - | Hanpo2_38735 or Hanpo2_25163 | -
Probable vacuolar amino acid transporter YPQ3 (PQ-loop repeat-containing protein 3) (Protein RTC2) (Restriction of telomere capping protein 2) | L-lysine [vacuole] <-> L-lysine [cytoplasm] | several | - | Hanpo2_38735 | -
L-phenylalanine transport | H+ [extracellular] + L-phenylalanine [extracellular] <-> H+ [cytoplasm] + L-phenylalanine [cytoplasm] | several | - | Hanpo2_15786 or Hanpo2_15788 or Hanpo2_15786 or Hanpo2_15788 or Hanpo2_15786 or Hanpo2_15788 or Hanpo2_15786 or Hanpo2_15788 or Hanpo2_52178 or Hanpo2_15786 or Hanpo2_15788 or Hanpo2_52178 | -
L-proline transport | H+ [extracellular] + L-proline [extracellular] <-> H+ [cytoplasm] + L-proline [cytoplasm] | several | - | Hanpo2_15786 or Hanpo2_15788 or Hanpo2_52178 or Hanpo2_15509 or Hanpo2_15856 or Hanpo2_17305 | -
L-serine transport | H+ [extracellular] + L-serine [extracellular] <-> H+ [cytoplasm] + L-serine [cytoplasm] | several | - | Hanpo2_15786 or Hanpo2_15788 or Hanpo2_15786 or Hanpo2_15788 or Hanpo2_17139 or Hanpo2_17140 or Hanpo2_15786 or Hanpo2_15788 or Hanpo2_52178 or Hanpo2_16486 or Hanpo2_16090 | -
L-threonine transport | H+ [extracellular] + L-threonine [extracellular] <-> H+ [cytoplasm] + L-threonine [cytoplasm] | several | - | Hanpo2_15788 or Hanpo2_15786 or Hanpo2_15788 or Hanpo2_15786 or Hanpo2_15788 or Hanpo2_15786 or Hanpo2_15788 or Hanpo2_15786 or Hanpo2_15788 or Hanpo2_52178 | -
ATP:L-threonyl,bicarbonate adenylyltransferase | ATP + bicarbonate + L-threonine -> diphosphate + H2O + L-Threonylcarbamoyladenylate | cytoplasm | 2.7.7.87 | Hanpo2_16371 | -
L-tryptophan transport | H+ [extracellular] + L-tryptophan [extracellular] <-> H+ [cytoplasm] + L-tryptophan [cytoplasm] | several | - | Hanpo2_15786 or Hanpo2_15788 or Hanpo2_15788 or Hanpo2_15786 or Hanpo2_15788 or Hanpo2_15786 or Hanpo2_15788 or Hanpo2_52178 or Hanpo2_15786 or Hanpo2_15788 or Hanpo2_52178 | -
L-tyrosine transport | H+ [extracellular] + L-tyrosine [extracellular] <-> H+ [cytoplasm] + L-tyrosine [cytoplasm] | several | - | Hanpo2_15786 or Hanpo2_15788 or Hanpo2_15788 or Hanpo2_15786 or Hanpo2_15788 or Hanpo2_15786 or Hanpo2_15788 or Hanpo2_15786 or Hanpo2_15788 or Hanpo2_52178 or Hanpo2_15786 or Hanpo2_15788 or Hanpo2_52178 | -
L-tyrosine transport | H+ [vacuole] + L-tyrosine [cytoplasm] -> H+ [cytoplasm] + L-tyrosine [vacuole] | several | - | Hanpo2_25163 or Hanpo2_97268 | -
L-valine transport | H+ [extracellular] + L-valine [extracellular] <-> H+ [cytoplasm] + L-valine [cytoplasm] | several | - | Hanpo2_15786 or Hanpo2_15788 or Hanpo2_15788 or Hanpo2_15786 or Hanpo2_15788 or Hanpo2_15786 or Hanpo2_15788 or Hanpo2_15786 or Hanpo2_15788 or Hanpo2_52178 | -
maltose transport | H+ [extracellular] + maltose [extracellular] -> H+ [cytoplasm] + maltose [cytoplasm] | several | - | Hanpo2_15361 or Hanpo2_15361 or Hanpo2_15361 or Hanpo2_15361 | -
NAD transport | NAD [cytoplasm] -> NAD [mitochondrion] | several | - | Hanpo2_98944 or Hanpo2_98944 | -
NAD transport | dAMP [mitochondrion] + NAD [cytoplasm] -> dAMP [cytoplasm] + NAD [mitochondrion] | several | - | Hanpo2_98944 | -
NAD transport | AMP [mitochondrion] + NAD [cytoplasm] -> AMP [cytoplasm] + NAD [mitochondrion] | several | - | Hanpo2_98944 | -
NAD transport | dGMP [mitochondrion] + NAD [cytoplasm] -> dGMP [cytoplasm] + NAD [mitochondrion] | several | - | Hanpo2_98944 | -
ornithine transport | H+ [cytoplasm] + ornithine [mitochondrion] -> H+ [mitochondrion] + ornithine [cytoplasm] | several | - | Hanpo2_100977 | -
orntithine transport | H+ [extracellular] + ornithine [extracellular] <-> H+ [cytoplasm] + ornithine [cytoplasm] | several | - | Hanpo2_15786 or Hanpo2_15788 or Hanpo2_52178 | -
phosphate transport | H+ [extracellular] + phosphate [extracellular] <-> H+ [cytoplasm] + phosphate [cytoplasm] | several | - | Hanpo2_15408 or Hanpo2_15408 or Hanpo2_101426 or Hanpo2_15724 | -
phosphate transport | H+ [cytoplasm] + phosphate [cytoplasm] -> H+ [mitochondrion] + phosphate [mitochondrion] | several | - | Hanpo2_78218 or Hanpo2_17330 | -
potassium transport | H+ [extracellular] + potassium [extracellular] <-> H+ [cytoplasm] + potassium [cytoplasm] | several | - | Hanpo2_17264 or Hanpo2_42777 | -
Vacuolar cation-chloride cotransporter 1 (Vacuolar homolog of CCC family protein 1) | sodium [vacuole] + potassium [vacuole] + chloride [vacuole] <-> potassium [cytoplasm] + sodium [cytoplasm] + chloride [cytoplasm] | several | 3.6.3.7 | Hanpo2_81852 | -
Anion/proton exchange transporter GEF1 (CLC protein GEF1) (ClC-A) (ClC-Y1) (Voltage-gated chloride channel) [Cleaved into: GEF1 N-terminal; GEF1 C-terminal] | chloride [Golgi] <-> chloride [cytoplasm] | several | - | Hanpo2_15285 | -
pyridoxine symport | H+ [extracellular] + pyridoxine [extracellular] <-> H+ [cytoplasm] + pyridoxine [cytoplasm] | several | - | Hanpo2_16973 | -
S-adenosyl-L-methionine transport | H+ [extracellular] + S-adenosyl-L-methionine [extracellular] -> H+ [cytoplasm] + S-adenosyl-L-methionine [cytoplasm] | several | - | Hanpo2_15786 or Hanpo2_15788 | -
diphthine synthase | 2-(3-amino-3-carboxypropyl)-L-histidine + S-adenosyl-L-methionine -> 2-[3-carboxy-3-(methylammonio)propyl]-L-histidine + H+ + S-adenosyl-L-homocysteine | cytoplasm | 2.1.1.314 | Hanpo2_15611 | -
S-adenosyl-L-methionine transport | S-adenosyl-L-methionine [cytoplasm] <-> S-adenosyl-L-methionine [mitochondrion] | several | - | Hanpo2_51722 | -
protein N6-(octanoyl)lysine:sulfur sulfurtransferase | 2 S-adenosyl-L-methionine + Protein N6-(octanoyl)lysine + 2 Sulfur donor <-> 2 L-methionine + Protein N6-(lipoyl)lysine + 2 5'-Deoxyadenosine | mitochondrion | 2.8.1.8 | Hanpo2_15133 | -
octanoyl-[acp]:sulfur sulfurtransferase | octanoyl-ACP + 2 S-adenosyl-L-methionine + 2 Sulfur donor <-> 2 L-methionine + Lipoyl-[acp] + 2 5'-Deoxyadenosine | mitochondrion | 2.8.1.8 | Hanpo2_15133 | -
lipoyl-[acp]:protein N6-lipoyltransferase | Apoprotein + Lipoyl-[acp] <-> ACP1 + Protein N6-(lipoyl)lysine | mitochondrion | 2.3.1.181 | Hanpo2_97999 | -
octanoyl-[acp]:protein N6-octanoyltransferase | octanoyl-ACP + Apoprotein <-> ACP1 + Protein N6-(octanoyl)lysine | mitochondrion | 2.3.1.181 | Hanpo2_97999 | -
S-methylmethionine permease | H+ [extracellular] + S-methyl-L-methionine [extracellular] -> H+ [cytoplasm] + S-methyl-L-methionine [cytoplasm] | several | - | Hanpo2_15786 or Hanpo2_15788 | -
sodium proton antiporter | H+ [extracellular] + sodium [cytoplasm] <-> H+ [cytoplasm] + sodium [extracellular] | several | - | Hanpo2_17264 or Hanpo2_17076 or Hanpo2_41848 | -
spermine transport | H+ [cytoplasm] + spermine [extracellular] <-> H+ [extracellular] + spermine [cytoplasm] | several | - | Hanpo2_15745 or Hanpo2_17539 or Hanpo2_16818 or Hanpo2_16711 or Hanpo2_17539 | -
spermine transport | H+ [vacuole] + spermine [cytoplasm] <-> H+ [cytoplasm] + spermine [vacuole] | several | - | Hanpo2_15745 or Hanpo2_17539 or Hanpo2_16818 or Hanpo2_16711 or Hanpo2_17539 | -
diamine transaminase | acetyl-CoA + spermine -> CoA + H+ + N(1)-acetylspermine | cytoplasm | - | Hanpo2_94234 | -
sulfate uniport | sulphate [extracellular] -> sulphate [cytoplasm] | several | - | Hanpo2_15343 or Hanpo2_15343 | -
Putative sulfate transporter YPR003C | sulphate [cytoplasm] <-> sulphate [endoplasmic reticulum] | several | - | Hanpo2_48086 | -
biomass pseudoreaction | 61.9779 ATP + 61.9779 H2O + 0.00099 riboflavin + 0.02 sulphate + lipid + 1e-06 heme a + protein + carbohydrate + RNA + DNA -> 61.9779 ADP + 61.9779 H+ + 61.9779 phosphate + biomass | cytoplasm | - | - | -
UDPgalactose transport | UDP-D-galactose [cytoplasm] -> UDP-D-galactose [Golgi] | several | - | Hanpo2_98534 | -
uracil transport | H+ [extracellular] + uracil [extracellular] -> H+ [cytoplasm] + uracil [cytoplasm] | several | - | Hanpo2_95826 | -
yUMP synthetase | ribose-5-phosphate + uracil <-> H2O + pseudouridine 5'-phosphate | cytoplasm | 5.4.99.-, 5.4.99.25, 5.4.99.44, 5.4.99.45 | Hanpo2_16247 or Hanpo2_83994 or Hanpo2_82848 | -
urea transport | 2 H+ [extracellular] + urea [extracellular] <-> 2 H+ [cytoplasm] + urea [cytoplasm] | several | - | Hanpo2_16385 or Hanpo2_46928 | -
uridine transport | H+ [extracellular] + uridine [extracellular] -> H+ [cytoplasm] + uridine [cytoplasm] | several | - | Hanpo2_95826 | -
UTP transport | FMN [mitochondrion] + H+ [cytoplasm] + UMP [mitochondrion] + UTP [cytoplasm] -> FMN [cytoplasm] + H+ [mitochondrion] + UMP [cytoplasm] + UTP [mitochondrion] | several | - | Hanpo2_15250 | -
UTP/UMP antiport | 2 H+ [cytoplasm] + UMP [mitochondrion] + UTP [cytoplasm] -> 2 H+ [mitochondrion] + UMP [cytoplasm] + UTP [mitochondrion] | several | - | Hanpo2_15250 | -
water diffusion | H2O [extracellular] <-> H2O [cytoplasm] | several | - | Hanpo2_16748 | -
trehalose transporter | H+ [cytoplasm] + trehalose [cytoplasm] <-> H+ [extracellular] + trehalose [extracellular] | several | - | Hanpo2_15361 | -
inositolphosphotransferase (PI (1-16:0, 2-16:1) MIPC-A (C24)) | mannosylinositol phosphorylceramide A (C24) [Golgi] + 1-phosphatidyl-1D-myo-inositol (1-16:0, 2-16:1) [Golgi membrane] -> inositol phosphomannosylinositol phosphoceramide A (C24) [Golgi] + diglyceride (1-16:0, 2-16:1) [Golgi membrane] | several | 2.-.-.- | Hanpo2_16571 | -
inositolphosphotransferase (PI (1-16:1, 2-16:1) MIPC-A (C24)) | mannosylinositol phosphorylceramide A (C24) [Golgi] + 1-phosphatidyl-1D-myo-inositol (1-16:1, 2-16:1) [Golgi membrane] -> inositol phosphomannosylinositol phosphoceramide A (C24) [Golgi] + diglyceride (1-16:1, 2-16:1) [Golgi membrane] | several | 2.-.-.- | Hanpo2_16571 | -
inositolphosphotransferase (PI (1-18:0, 2-16:1) MIPC-A (C24)) | mannosylinositol phosphorylceramide A (C24) [Golgi] + 1-phosphatidyl-1D-myo-inositol (1-18:0, 2-16:1) [Golgi membrane] -> inositol phosphomannosylinositol phosphoceramide A (C24) [Golgi] + diglyceride (1-18:0, 2-16:1) [Golgi membrane] | several | 2.-.-.- | Hanpo2_16571 | -
inositolphosphotransferase (PI (1-18:1, 2-16:1) MIPC-A (C24)) | mannosylinositol phosphorylceramide A (C24) [Golgi] + 1-phosphatidyl-1D-myo-inositol (1-18:1, 2-16:1) [Golgi membrane] -> inositol phosphomannosylinositol phosphoceramide A (C24) [Golgi] + diglyceride (1-18:1, 2-16:1) [Golgi membrane] | several | 2.-.-.- | Hanpo2_16571 | -
inositolphosphotransferase (PI (1-16:0, 2-18:1) MIPC-A (C24)) | mannosylinositol phosphorylceramide A (C24) [Golgi] + 1-phosphatidyl-1D-myo-inositol (1-16:0, 2-18:1) [Golgi membrane] -> inositol phosphomannosylinositol phosphoceramide A (C24) [Golgi] + diglyceride (1-16:0, 2-18:1) [Golgi membrane] | several | 2.-.-.- | Hanpo2_16571 | -
inositolphosphotransferase (PI (1-16:1, 2-18:1) MIPC-A (C24)) | mannosylinositol phosphorylceramide A (C24) [Golgi] + 1-phosphatidyl-1D-myo-inositol (1-16:1, 2-18:1) [Golgi membrane] -> inositol phosphomannosylinositol phosphoceramide A (C24) [Golgi] + diglyceride (1-16:1, 2-18:1) [Golgi membrane] | several | 2.-.-.- | Hanpo2_16571 | -
inositolphosphotransferase (PI (1-18:0, 2-18:1) MIPC-A (C24)) | mannosylinositol phosphorylceramide A (C24) [Golgi] + 1-phosphatidyl-1D-myo-inositol (1-18:0, 2-18:1) [Golgi membrane] -> inositol phosphomannosylinositol phosphoceramide A (C24) [Golgi] + diglyceride (1-18:0, 2-18:1) [Golgi membrane] | several | 2.-.-.- | Hanpo2_16571 | -
inositolphosphotransferase (PI (1-18:1, 2-18:1) MIPC-A (C24)) | mannosylinositol phosphorylceramide A (C24) [Golgi] + 1-phosphatidyl-1D-myo-inositol (1-18:1, 2-18:1) [Golgi membrane] -> inositol phosphomannosylinositol phosphoceramide A (C24) [Golgi] + diglyceride (1-18:1, 2-18:1) [Golgi membrane] | several | 2.-.-.- | Hanpo2_16571 | -
inositolphosphotransferase (PI (1-16:0, 2-16:1) MIPC-A (C26)) | mannosylinositol phosphorylceramide A (C26) [Golgi] + 1-phosphatidyl-1D-myo-inositol (1-16:0, 2-16:1) [Golgi membrane] -> inositol phosphomannosylinositol phosphoceramide A (C26) [Golgi] + diglyceride (1-16:0, 2-16:1) [Golgi membrane] | several | 2.-.-.- | Hanpo2_16571 | -
inositolphosphotransferase (PI (1-16:1, 2-16:1) MIPC-A (C26)) | mannosylinositol phosphorylceramide A (C26) [Golgi] + 1-phosphatidyl-1D-myo-inositol (1-16:1, 2-16:1) [Golgi membrane] -> inositol phosphomannosylinositol phosphoceramide A (C26) [Golgi] + diglyceride (1-16:1, 2-16:1) [Golgi membrane] | several | 2.-.-.- | Hanpo2_16571 | -
inositolphosphotransferase (PI (1-18:0, 2-16:1) MIPC-A (C26)) | mannosylinositol phosphorylceramide A (C26) [Golgi] + 1-phosphatidyl-1D-myo-inositol (1-18:0, 2-16:1) [Golgi membrane] -> inositol phosphomannosylinositol phosphoceramide A (C26) [Golgi] + diglyceride (1-18:0, 2-16:1) [Golgi membrane] | several | 2.-.-.- | Hanpo2_16571 | -
inositolphosphotransferase (PI (1-18:1, 2-16:1) MIPC-A (C26)) | mannosylinositol phosphorylceramide A (C26) [Golgi] + 1-phosphatidyl-1D-myo-inositol (1-18:1, 2-16:1) [Golgi membrane] -> inositol phosphomannosylinositol phosphoceramide A (C26) [Golgi] + diglyceride (1-18:1, 2-16:1) [Golgi membrane] | several | 2.-.-.- | Hanpo2_16571 | -
inositolphosphotransferase (PI (1-16:0, 2-18:1) MIPC-A (C26)) | mannosylinositol phosphorylceramide A (C26) [Golgi] + 1-phosphatidyl-1D-myo-inositol (1-16:0, 2-18:1) [Golgi membrane] -> inositol phosphomannosylinositol phosphoceramide A (C26) [Golgi] + diglyceride (1-16:0, 2-18:1) [Golgi membrane] | several | 2.-.-.- | Hanpo2_16571 | -
inositolphosphotransferase (PI (1-16:1, 2-18:1) MIPC-A (C26)) | mannosylinositol phosphorylceramide A (C26) [Golgi] + 1-phosphatidyl-1D-myo-inositol (1-16:1, 2-18:1) [Golgi membrane] -> inositol phosphomannosylinositol phosphoceramide A (C26) [Golgi] + diglyceride (1-16:1, 2-18:1) [Golgi membrane] | several | 2.-.-.- | Hanpo2_16571 | -
inositolphosphotransferase (PI (1-18:0, 2-18:1) MIPC-A (C26)) | mannosylinositol phosphorylceramide A (C26) [Golgi] + 1-phosphatidyl-1D-myo-inositol (1-18:0, 2-18:1) [Golgi membrane] -> inositol phosphomannosylinositol phosphoceramide A (C26) [Golgi] + diglyceride (1-18:0, 2-18:1) [Golgi membrane] | several | 2.-.-.- | Hanpo2_16571 | -
inositolphosphotransferase (PI (1-18:1, 2-18:1) MIPC-A (C26)) | mannosylinositol phosphorylceramide A (C26) [Golgi] + 1-phosphatidyl-1D-myo-inositol (1-18:1, 2-18:1) [Golgi membrane] -> inositol phosphomannosylinositol phosphoceramide A (C26) [Golgi] + diglyceride (1-18:1, 2-18:1) [Golgi membrane] | several | 2.-.-.- | Hanpo2_16571 | -
inositolphosphotransferase (PI (1-16:0, 2-16:1) MIPC-B' (C24)) | mannosylinositol phosphorylceramide B' (C24) [Golgi] + 1-phosphatidyl-1D-myo-inositol (1-16:0, 2-16:1) [Golgi membrane] -> inositol phosphomannosylinositol phosphoceramide B' (C24) [Golgi] + diglyceride (1-16:0, 2-16:1) [Golgi membrane] | several | 2.-.-.- | Hanpo2_16571 | -
inositolphosphotransferase (PI (1-16:1, 2-16:1) MIPC-B' (C24)) | mannosylinositol phosphorylceramide B' (C24) [Golgi] + 1-phosphatidyl-1D-myo-inositol (1-16:1, 2-16:1) [Golgi membrane] -> inositol phosphomannosylinositol phosphoceramide B' (C24) [Golgi] + diglyceride (1-16:1, 2-16:1) [Golgi membrane] | several | 2.-.-.- | Hanpo2_16571 | -
inositolphosphotransferase (PI (1-18:0, 2-16:1) MIPC-B' (C24)) | mannosylinositol phosphorylceramide B' (C24) [Golgi] + 1-phosphatidyl-1D-myo-inositol (1-18:0, 2-16:1) [Golgi membrane] -> inositol phosphomannosylinositol phosphoceramide B' (C24) [Golgi] + diglyceride (1-18:0, 2-16:1) [Golgi membrane] | several | 2.-.-.- | Hanpo2_16571 | -
inositolphosphotransferase (PI (1-18:1, 2-16:1) MIPC-B' (C24)) | mannosylinositol phosphorylceramide B' (C24) [Golgi] + 1-phosphatidyl-1D-myo-inositol (1-18:1, 2-16:1) [Golgi membrane] -> inositol phosphomannosylinositol phosphoceramide B' (C24) [Golgi] + diglyceride (1-18:1, 2-16:1) [Golgi membrane] | several | 2.-.-.- | Hanpo2_16571 | -
inositolphosphotransferase (PI (1-16:0, 2-18:1) MIPC-B' (C24)) | mannosylinositol phosphorylceramide B' (C24) [Golgi] + 1-phosphatidyl-1D-myo-inositol (1-16:0, 2-18:1) [Golgi membrane] -> inositol phosphomannosylinositol phosphoceramide B' (C24) [Golgi] + diglyceride (1-16:0, 2-18:1) [Golgi membrane] | several | 2.-.-.- | Hanpo2_16571 | -
inositolphosphotransferase (PI (1-16:1, 2-18:1) MIPC-B' (C24)) | mannosylinositol phosphorylceramide B' (C24) [Golgi] + 1-phosphatidyl-1D-myo-inositol (1-16:1, 2-18:1) [Golgi membrane] -> inositol phosphomannosylinositol phosphoceramide B' (C24) [Golgi] + diglyceride (1-16:1, 2-18:1) [Golgi membrane] | several | 2.-.-.- | Hanpo2_16571 | -
inositolphosphotransferase (PI (1-18:0, 2-18:1) MIPC-B' (C24)) | mannosylinositol phosphorylceramide B' (C24) [Golgi] + 1-phosphatidyl-1D-myo-inositol (1-18:0, 2-18:1) [Golgi membrane] -> inositol phosphomannosylinositol phosphoceramide B' (C24) [Golgi] + diglyceride (1-18:0, 2-18:1) [Golgi membrane] | several | 2.-.-.- | Hanpo2_16571 | -
inositolphosphotransferase (PI (1-18:1, 2-18:1) MIPC-B' (C24)) | mannosylinositol phosphorylceramide B' (C24) [Golgi] + 1-phosphatidyl-1D-myo-inositol (1-18:1, 2-18:1) [Golgi membrane] -> inositol phosphomannosylinositol phosphoceramide B' (C24) [Golgi] + diglyceride (1-18:1, 2-18:1) [Golgi membrane] | several | 2.-.-.- | Hanpo2_16571 | -
inositolphosphotransferase (PI (1-16:0, 2-16:1) MIPC-B' (C26)) | mannosylinositol phosphorylceramide B' (C26) [Golgi] + 1-phosphatidyl-1D-myo-inositol (1-16:0, 2-16:1) [Golgi membrane] -> inositol phosphomannosylinositol phosphoceramide B' (C26) [Golgi] + diglyceride (1-16:0, 2-16:1) [Golgi membrane] | several | 2.-.-.- | Hanpo2_16571 | -
inositolphosphotransferase (PI (1-16:1, 2-16:1) MIPC-B' (C26)) | mannosylinositol phosphorylceramide B' (C26) [Golgi] + 1-phosphatidyl-1D-myo-inositol (1-16:1, 2-16:1) [Golgi membrane] -> inositol phosphomannosylinositol phosphoceramide B' (C26) [Golgi] + diglyceride (1-16:1, 2-16:1) [Golgi membrane] | several | 2.-.-.- | Hanpo2_16571 | -
inositolphosphotransferase (PI (1-18:0, 2-16:1) MIPC-B' (C26)) | mannosylinositol phosphorylceramide B' (C26) [Golgi] + 1-phosphatidyl-1D-myo-inositol (1-18:0, 2-16:1) [Golgi membrane] -> inositol phosphomannosylinositol phosphoceramide B' (C26) [Golgi] + diglyceride (1-18:0, 2-16:1) [Golgi membrane] | several | 2.-.-.- | Hanpo2_16571 | -
inositolphosphotransferase (PI (1-18:1, 2-16:1) MIPC-B' (C26)) | mannosylinositol phosphorylceramide B' (C26) [Golgi] + 1-phosphatidyl-1D-myo-inositol (1-18:1, 2-16:1) [Golgi membrane] -> inositol phosphomannosylinositol phosphoceramide B' (C26) [Golgi] + diglyceride (1-18:1, 2-16:1) [Golgi membrane] | several | 2.-.-.- | Hanpo2_16571 | -
inositolphosphotransferase (PI (1-16:0, 2-18:1) MIPC-B' (C26)) | mannosylinositol phosphorylceramide B' (C26) [Golgi] + 1-phosphatidyl-1D-myo-inositol (1-16:0, 2-18:1) [Golgi membrane] -> inositol phosphomannosylinositol phosphoceramide B' (C26) [Golgi] + diglyceride (1-16:0, 2-18:1) [Golgi membrane] | several | 2.-.-.- | Hanpo2_16571 | -
inositolphosphotransferase (PI (1-16:1, 2-18:1) MIPC-B' (C26)) | mannosylinositol phosphorylceramide B' (C26) [Golgi] + 1-phosphatidyl-1D-myo-inositol (1-16:1, 2-18:1) [Golgi membrane] -> inositol phosphomannosylinositol phosphoceramide B' (C26) [Golgi] + diglyceride (1-16:1, 2-18:1) [Golgi membrane] | several | 2.-.-.- | Hanpo2_16571 | -
inositolphosphotransferase (PI (1-18:0, 2-18:1) MIPC-B' (C26)) | mannosylinositol phosphorylceramide B' (C26) [Golgi] + 1-phosphatidyl-1D-myo-inositol (1-18:0, 2-18:1) [Golgi membrane] -> inositol phosphomannosylinositol phosphoceramide B' (C26) [Golgi] + diglyceride (1-18:0, 2-18:1) [Golgi membrane] | several | 2.-.-.- | Hanpo2_16571 | -
inositolphosphotransferase (PI (1-18:1, 2-18:1) MIPC-B' (C26)) | mannosylinositol phosphorylceramide B' (C26) [Golgi] + 1-phosphatidyl-1D-myo-inositol (1-18:1, 2-18:1) [Golgi membrane] -> inositol phosphomannosylinositol phosphoceramide B' (C26) [Golgi] + diglyceride (1-18:1, 2-18:1) [Golgi membrane] | several | 2.-.-.- | Hanpo2_16571 | -
inositolphosphotransferase (PI (1-16:0, 2-16:1) MIPC-B (C24)) | mannosylinositol phosphorylceramide B (C24) [Golgi] + 1-phosphatidyl-1D-myo-inositol (1-16:0, 2-16:1) [Golgi membrane] -> inositol phosphomannosylinositol phosphoceramide B (C24) [Golgi] + diglyceride (1-16:0, 2-16:1) [Golgi membrane] | several | 2.-.-.- | Hanpo2_16571 | -
inositolphosphotransferase (PI (1-16:1, 2-16:1) MIPC-B (C24)) | mannosylinositol phosphorylceramide B (C24) [Golgi] + 1-phosphatidyl-1D-myo-inositol (1-16:1, 2-16:1) [Golgi membrane] -> inositol phosphomannosylinositol phosphoceramide B (C24) [Golgi] + diglyceride (1-16:1, 2-16:1) [Golgi membrane] | several | 2.-.-.- | Hanpo2_16571 | -
inositolphosphotransferase (PI (1-18:0, 2-16:1) MIPC-B (C24)) | mannosylinositol phosphorylceramide B (C24) [Golgi] + 1-phosphatidyl-1D-myo-inositol (1-18:0, 2-16:1) [Golgi membrane] -> inositol phosphomannosylinositol phosphoceramide B (C24) [Golgi] + diglyceride (1-18:0, 2-16:1) [Golgi membrane] | several | 2.-.-.- | Hanpo2_16571 | -
inositolphosphotransferase (PI (1-18:1, 2-16:1) MIPC-B (C24)) | mannosylinositol phosphorylceramide B (C24) [Golgi] + 1-phosphatidyl-1D-myo-inositol (1-18:1, 2-16:1) [Golgi membrane] -> inositol phosphomannosylinositol phosphoceramide B (C24) [Golgi] + diglyceride (1-18:1, 2-16:1) [Golgi membrane] | several | 2.-.-.- | Hanpo2_16571 | -
inositolphosphotransferase (PI (1-16:0, 2-18:1) MIPC-B (C24)) | mannosylinositol phosphorylceramide B (C24) [Golgi] + 1-phosphatidyl-1D-myo-inositol (1-16:0, 2-18:1) [Golgi membrane] -> inositol phosphomannosylinositol phosphoceramide B (C24) [Golgi] + diglyceride (1-16:0, 2-18:1) [Golgi membrane] | several | 2.-.-.- | Hanpo2_16571 | -
inositolphosphotransferase (PI (1-16:1, 2-18:1) MIPC-B (C24)) | mannosylinositol phosphorylceramide B (C24) [Golgi] + 1-phosphatidyl-1D-myo-inositol (1-16:1, 2-18:1) [Golgi membrane] -> inositol phosphomannosylinositol phosphoceramide B (C24) [Golgi] + diglyceride (1-16:1, 2-18:1) [Golgi membrane] | several | 2.-.-.- | Hanpo2_16571 | -
inositolphosphotransferase (PI (1-18:0, 2-18:1) MIPC-B (C24)) | mannosylinositol phosphorylceramide B (C24) [Golgi] + 1-phosphatidyl-1D-myo-inositol (1-18:0, 2-18:1) [Golgi membrane] -> inositol phosphomannosylinositol phosphoceramide B (C24) [Golgi] + diglyceride (1-18:0, 2-18:1) [Golgi membrane] | several | 2.-.-.- | Hanpo2_16571 | -
inositolphosphotransferase (PI (1-18:1, 2-18:1) MIPC-B (C24)) | mannosylinositol phosphorylceramide B (C24) [Golgi] + 1-phosphatidyl-1D-myo-inositol (1-18:1, 2-18:1) [Golgi membrane] -> inositol phosphomannosylinositol phosphoceramide B (C24) [Golgi] + diglyceride (1-18:1, 2-18:1) [Golgi membrane] | several | 2.-.-.- | Hanpo2_16571 | -
inositolphosphotransferase (PI (1-16:0, 2-16:1) MIPC-B (C26)) | mannosylinositol phosphorylceramide B (C26) [Golgi] + 1-phosphatidyl-1D-myo-inositol (1-16:0, 2-16:1) [Golgi membrane] -> inositol phosphomannosylinositol phosphoceramide B (C26) [Golgi] + diglyceride (1-16:0, 2-16:1) [Golgi membrane] | several | 2.-.-.- | Hanpo2_16571 | -
inositolphosphotransferase (PI (1-16:1, 2-16:1) MIPC-B (C26)) | mannosylinositol phosphorylceramide B (C26) [Golgi] + 1-phosphatidyl-1D-myo-inositol (1-16:1, 2-16:1) [Golgi membrane] -> inositol phosphomannosylinositol phosphoceramide B (C26) [Golgi] + diglyceride (1-16:1, 2-16:1) [Golgi membrane] | several | 2.-.-.- | Hanpo2_16571 | -
inositolphosphotransferase (PI (1-18:0, 2-16:1) MIPC-B (C26)) | mannosylinositol phosphorylceramide B (C26) [Golgi] + 1-phosphatidyl-1D-myo-inositol (1-18:0, 2-16:1) [Golgi membrane] -> inositol phosphomannosylinositol phosphoceramide B (C26) [Golgi] + diglyceride (1-18:0, 2-16:1) [Golgi membrane] | several | 2.-.-.- | Hanpo2_16571 | -
inositolphosphotransferase (PI (1-18:1, 2-16:1) MIPC-B (C26)) | mannosylinositol phosphorylceramide B (C26) [Golgi] + 1-phosphatidyl-1D-myo-inositol (1-18:1, 2-16:1) [Golgi membrane] -> inositol phosphomannosylinositol phosphoceramide B (C26) [Golgi] + diglyceride (1-18:1, 2-16:1) [Golgi membrane] | several | 2.-.-.- | Hanpo2_16571 | -
inositolphosphotransferase (PI (1-16:0, 2-18:1) MIPC-B (C26)) | mannosylinositol phosphorylceramide B (C26) [Golgi] + 1-phosphatidyl-1D-myo-inositol (1-16:0, 2-18:1) [Golgi membrane] -> inositol phosphomannosylinositol phosphoceramide B (C26) [Golgi] + diglyceride (1-16:0, 2-18:1) [Golgi membrane] | several | 2.-.-.- | Hanpo2_16571 | -
inositolphosphotransferase (PI (1-16:1, 2-18:1) MIPC-B (C26)) | mannosylinositol phosphorylceramide B (C26) [Golgi] + 1-phosphatidyl-1D-myo-inositol (1-16:1, 2-18:1) [Golgi membrane] -> inositol phosphomannosylinositol phosphoceramide B (C26) [Golgi] + diglyceride (1-16:1, 2-18:1) [Golgi membrane] | several | 2.-.-.- | Hanpo2_16571 | -
inositolphosphotransferase (PI (1-18:0, 2-18:1) MIPC-B (C26)) | mannosylinositol phosphorylceramide B (C26) [Golgi] + 1-phosphatidyl-1D-myo-inositol (1-18:0, 2-18:1) [Golgi membrane] -> inositol phosphomannosylinositol phosphoceramide B (C26) [Golgi] + diglyceride (1-18:0, 2-18:1) [Golgi membrane] | several | 2.-.-.- | Hanpo2_16571 | -
inositolphosphotransferase (PI (1-18:1, 2-18:1) MIPC-B (C26)) | mannosylinositol phosphorylceramide B (C26) [Golgi] + 1-phosphatidyl-1D-myo-inositol (1-18:1, 2-18:1) [Golgi membrane] -> inositol phosphomannosylinositol phosphoceramide B (C26) [Golgi] + diglyceride (1-18:1, 2-18:1) [Golgi membrane] | several | 2.-.-.- | Hanpo2_16571 | -
inositolphosphotransferase (PI (1-16:0, 2-16:1) MIPC-C (C24)) | mannosylinositol phosphorylceramide C (C24) [Golgi] + 1-phosphatidyl-1D-myo-inositol (1-16:0, 2-16:1) [Golgi membrane] -> inositol phosphomannosylinositol phosphoceramide C (C24) [Golgi] + diglyceride (1-16:0, 2-16:1) [Golgi membrane] | several | 2.-.-.- | Hanpo2_16571 | -
inositolphosphotransferase (PI (1-16:1, 2-16:1) MIPC-C (C24)) | mannosylinositol phosphorylceramide C (C24) [Golgi] + 1-phosphatidyl-1D-myo-inositol (1-16:1, 2-16:1) [Golgi membrane] -> inositol phosphomannosylinositol phosphoceramide C (C24) [Golgi] + diglyceride (1-16:1, 2-16:1) [Golgi membrane] | several | 2.-.-.- | Hanpo2_16571 | -
inositolphosphotransferase (PI (1-18:0, 2-16:1) MIPC-C (C24)) | mannosylinositol phosphorylceramide C (C24) [Golgi] + 1-phosphatidyl-1D-myo-inositol (1-18:0, 2-16:1) [Golgi membrane] -> inositol phosphomannosylinositol phosphoceramide C (C24) [Golgi] + diglyceride (1-18:0, 2-16:1) [Golgi membrane] | several | 2.-.-.- | Hanpo2_16571 | -
inositolphosphotransferase (PI (1-18:1, 2-16:1) MIPC-C (C24)) | mannosylinositol phosphorylceramide C (C24) [Golgi] + 1-phosphatidyl-1D-myo-inositol (1-18:1, 2-16:1) [Golgi membrane] -> inositol phosphomannosylinositol phosphoceramide C (C24) [Golgi] + diglyceride (1-18:1, 2-16:1) [Golgi membrane] | several | 2.-.-.- | Hanpo2_16571 | -
inositolphosphotransferase (PI (1-16:0, 2-18:1) MIPC-C (C24)) | mannosylinositol phosphorylceramide C (C24) [Golgi] + 1-phosphatidyl-1D-myo-inositol (1-16:0, 2-18:1) [Golgi membrane] -> inositol phosphomannosylinositol phosphoceramide C (C24) [Golgi] + diglyceride (1-16:0, 2-18:1) [Golgi membrane] | several | 2.-.-.- | Hanpo2_16571 | -
inositolphosphotransferase (PI (1-16:1, 2-18:1) MIPC-C (C24)) | mannosylinositol phosphorylceramide C (C24) [Golgi] + 1-phosphatidyl-1D-myo-inositol (1-16:1, 2-18:1) [Golgi membrane] -> inositol phosphomannosylinositol phosphoceramide C (C24) [Golgi] + diglyceride (1-16:1, 2-18:1) [Golgi membrane] | several | 2.-.-.- | Hanpo2_16571 | -
inositolphosphotransferase (PI (1-18:0, 2-18:1) MIPC-C (C24)) | mannosylinositol phosphorylceramide C (C24) [Golgi] + 1-phosphatidyl-1D-myo-inositol (1-18:0, 2-18:1) [Golgi membrane] -> inositol phosphomannosylinositol phosphoceramide C (C24) [Golgi] + diglyceride (1-18:0, 2-18:1) [Golgi membrane] | several | 2.-.-.- | Hanpo2_16571 | -
inositolphosphotransferase (PI (1-18:1, 2-18:1) MIPC-C (C24)) | mannosylinositol phosphorylceramide C (C24) [Golgi] + 1-phosphatidyl-1D-myo-inositol (1-18:1, 2-18:1) [Golgi membrane] -> inositol phosphomannosylinositol phosphoceramide C (C24) [Golgi] + diglyceride (1-18:1, 2-18:1) [Golgi membrane] | several | 2.-.-.- | Hanpo2_16571 | -
inositolphosphotransferase (PI (1-16:0, 2-16:1) MIPC-C (C26)) | mannosylinositol phosphorylceramide C (C26) [Golgi] + 1-phosphatidyl-1D-myo-inositol (1-16:0, 2-16:1) [Golgi membrane] -> inositol phosphomannosylinositol phosphoceramide C (C26) [Golgi] + diglyceride (1-16:0, 2-16:1) [Golgi membrane] | several | 2.-.-.- | Hanpo2_16571 | -
inositolphosphotransferase (PI (1-16:1, 2-16:1) MIPC-C (C26)) | mannosylinositol phosphorylceramide C (C26) [Golgi] + 1-phosphatidyl-1D-myo-inositol (1-16:1, 2-16:1) [Golgi membrane] -> inositol phosphomannosylinositol phosphoceramide C (C26) [Golgi] + diglyceride (1-16:1, 2-16:1) [Golgi membrane] | several | 2.-.-.- | Hanpo2_16571 | -
inositolphosphotransferase (PI (1-18:0, 2-16:1) MIPC-C (C26)) | mannosylinositol phosphorylceramide C (C26) [Golgi] + 1-phosphatidyl-1D-myo-inositol (1-18:0, 2-16:1) [Golgi membrane] -> inositol phosphomannosylinositol phosphoceramide C (C26) [Golgi] + diglyceride (1-18:0, 2-16:1) [Golgi membrane] | several | 2.-.-.- | Hanpo2_16571 | -
inositolphosphotransferase (PI (1-18:1, 2-16:1) MIPC-C (C26)) | mannosylinositol phosphorylceramide C (C26) [Golgi] + 1-phosphatidyl-1D-myo-inositol (1-18:1, 2-16:1) [Golgi membrane] -> inositol phosphomannosylinositol phosphoceramide C (C26) [Golgi] + diglyceride (1-18:1, 2-16:1) [Golgi membrane] | several | 2.-.-.- | Hanpo2_16571 | -
inositolphosphotransferase (PI (1-16:0, 2-18:1) MIPC-C (C26)) | mannosylinositol phosphorylceramide C (C26) [Golgi] + 1-phosphatidyl-1D-myo-inositol (1-16:0, 2-18:1) [Golgi membrane] -> inositol phosphomannosylinositol phosphoceramide C (C26) [Golgi] + diglyceride (1-16:0, 2-18:1) [Golgi membrane] | several | 2.-.-.- | Hanpo2_16571 | -
inositolphosphotransferase (PI (1-16:1, 2-18:1) MIPC-C (C26)) | mannosylinositol phosphorylceramide C (C26) [Golgi] + 1-phosphatidyl-1D-myo-inositol (1-16:1, 2-18:1) [Golgi membrane] -> inositol phosphomannosylinositol phosphoceramide C (C26) [Golgi] + diglyceride (1-16:1, 2-18:1) [Golgi membrane] | several | 2.-.-.- | Hanpo2_16571 | -
inositolphosphotransferase (PI (1-18:0, 2-18:1) MIPC-C (C26)) | mannosylinositol phosphorylceramide C (C26) [Golgi] + 1-phosphatidyl-1D-myo-inositol (1-18:0, 2-18:1) [Golgi membrane] -> inositol phosphomannosylinositol phosphoceramide C (C26) [Golgi] + diglyceride (1-18:0, 2-18:1) [Golgi membrane] | several | 2.-.-.- | Hanpo2_16571 | -
inositolphosphotransferase (PI (1-18:1, 2-18:1) MIPC-C (C26)) | mannosylinositol phosphorylceramide C (C26) [Golgi] + 1-phosphatidyl-1D-myo-inositol (1-18:1, 2-18:1) [Golgi membrane] -> inositol phosphomannosylinositol phosphoceramide C (C26) [Golgi] + diglyceride (1-18:1, 2-18:1) [Golgi membrane] | several | 2.-.-.- | Hanpo2_16571 | -
inositolphosphotransferase (PI (1-16:0, 2-16:1) MIPC-D (C24)) | mannosylinositol phosphorylceramide D (C24) [Golgi] + 1-phosphatidyl-1D-myo-inositol (1-16:0, 2-16:1) [Golgi membrane] -> inositol phosphomannosylinositol phosphoceramide D (C24) [Golgi] + diglyceride (1-16:0, 2-16:1) [Golgi membrane] | several | 2.-.-.- | Hanpo2_16571 | -
inositolphosphotransferase (PI (1-16:1, 2-16:1) MIPC-D (C24)) | mannosylinositol phosphorylceramide D (C24) [Golgi] + 1-phosphatidyl-1D-myo-inositol (1-16:1, 2-16:1) [Golgi membrane] -> inositol phosphomannosylinositol phosphoceramide D (C24) [Golgi] + diglyceride (1-16:1, 2-16:1) [Golgi membrane] | several | 2.-.-.- | Hanpo2_16571 | -
inositolphosphotransferase (PI (1-18:0, 2-16:1) MIPC-D (C24)) | mannosylinositol phosphorylceramide D (C24) [Golgi] + 1-phosphatidyl-1D-myo-inositol (1-18:0, 2-16:1) [Golgi membrane] -> inositol phosphomannosylinositol phosphoceramide D (C24) [Golgi] + diglyceride (1-18:0, 2-16:1) [Golgi membrane] | several | 2.-.-.- | Hanpo2_16571 | -
inositolphosphotransferase (PI (1-18:1, 2-16:1) MIPC-D (C24)) | mannosylinositol phosphorylceramide D (C24) [Golgi] + 1-phosphatidyl-1D-myo-inositol (1-18:1, 2-16:1) [Golgi membrane] -> inositol phosphomannosylinositol phosphoceramide D (C24) [Golgi] + diglyceride (1-18:1, 2-16:1) [Golgi membrane] | several | 2.-.-.- | Hanpo2_16571 | -
inositolphosphotransferase (PI (1-16:0, 2-18:1) MIPC-D (C24)) | mannosylinositol phosphorylceramide D (C24) [Golgi] + 1-phosphatidyl-1D-myo-inositol (1-16:0, 2-18:1) [Golgi membrane] -> inositol phosphomannosylinositol phosphoceramide D (C24) [Golgi] + diglyceride (1-16:0, 2-18:1) [Golgi membrane] | several | 2.-.-.- | Hanpo2_16571 | -
inositolphosphotransferase (PI (1-16:1, 2-18:1) MIPC-D (C24)) | mannosylinositol phosphorylceramide D (C24) [Golgi] + 1-phosphatidyl-1D-myo-inositol (1-16:1, 2-18:1) [Golgi membrane] -> inositol phosphomannosylinositol phosphoceramide D (C24) [Golgi] + diglyceride (1-16:1, 2-18:1) [Golgi membrane] | several | 2.-.-.- | Hanpo2_16571 | -